Organism: Spirodela polyrhiza
Source: MapMan bin assignment (PLAZA 5.0)

Genes assigned to this bin (4):
Spipo13G0020400, Spipo0G0111100, Spipo3G0071400, Spipo7G0052100

MapMan bin: Protein modification > phosphorylation > TKL protein kinase superfamily > RLCK-VIII receptor-like protein kinase families > receptor-like protein kinase (RLCK-VIII)
Identifier: 18.4.1.38.1
Parent bin: Protein modification > phosphorylation > TKL protein kinase superfamily > RLCK-VIII receptor-like protein kinase families
